Organism: Setaria viridis
Source: MapMan bin assignment (PLAZA 5.0)

Prospindle assembly factor (1):
- LOC117843705 (protein TPX2)

Centromere assembly maintenance (10):
- LOC117840341 (uncharacterized LOC117840341)
- LOC117841396 (uncharacterized LOC117841396)
- LOC117844582 (uncharacterized LOC117844582)
- LOC117845993 (serine/threonine-protein kinase Aurora-3)
- LOC117848260 (histone H3-like centromeric protein CENH3)
- LOC117848262 (histone H3-like centromeric protein CENH3)
- LOC117854866 (uncharacterized LOC117854866)
- LOC117859619 (serine/threonine-protein kinase D6PK)
- LOC117863755 (uncharacterized LOC117863755)
- LOC117865429 (uncharacterized LOC117865429)

Kinetochore proteins (8):
LOC117838050, LOC117847415, LOC117847738, LOC117857603, LOC117857954, LOC117858412, LOC117858851, LOC117862660

Microtubule destabilizing motor protein (4):
LOC117854664, LOC117865413, LOC117852274, LOC117858089

MapMan bin: Cell cycle organisation > mitosis and meiosis > chromosome segregation
Identifier: 13.3.2
Parent bin: Cell cycle organisation > mitosis and meiosis
Child terms with annotated genes: Cell cycle organisation > mitosis and meiosis > chromosome segregation > prospindle assembly factor (TPX2) (1); Cell cycle organisation > mitosis and meiosis > chromosome segregation > centromere assembly and maintenance (10); Cell cycle organisation > mitosis and meiosis > chromosome segregation > kinetochore proteins (8); Cell cycle organisation > mitosis and meiosis > chromosome segregation > microtubule destabilizing motor protein (Kinesin-13) (4)
